Organism: [Pantoea] beijingensis. Proteins placed by automatic annotation (unreviewed entries).

Sub-pathway: CoA from (R)-pantothenate
Step 1 of 5: pantothenate kinase (EC 2.7.1.33). Genes: coaA (ED28_07540, A0A443IER1)
  (R)-pantothenate + ATP = (R)-4'-phosphopantothenate + ADP + H(+) [RHEA:16373]
Step 3 of 5: phosphopantothenoylcysteine decarboxylase (EC 4.1.1.36); phosphopantothenate--cysteine ligase (CTP) (EC 6.3.2.5). Genes: coaBC (ED28_03915, A0A443IGI8)
  N-[(R)-4-phosphopantothenoyl]-L-cysteine + H(+) = (R)-4'-phosphopantetheine + CO2 [RHEA:16793]
  (R)-4'-phosphopantothenate + L-cysteine + CTP = N-[(R)-4-phosphopantothenoyl]-L-cysteine + CMP + diphosphate + H(+) [RHEA:19397]
Step 4 of 5: pantetheine-phosphate adenylyltransferase (EC 2.7.7.3). Genes: coaD (ED28_03940, A0A443IGJ7)
  (R)-4'-phosphopantetheine + ATP + H(+) = 3'-dephospho-CoA + diphosphate [RHEA:19801]
Step 5 of 5: dephospho-CoA kinase (EC 2.7.1.24). Genes: coaE (ED28_18710, A0A443I8X9)
  3'-dephospho-CoA + ATP = ADP + CoA + H(+) [RHEA:18245]

Pathway: coenzyme A biosynthesis (cofactor biosynthesis) in [Pantoea] beijingensis.
